Monobactam biosynthesis - Staphylococcus hyicus
KEGG pathway shu00261
Organism: Staphylococcus hyicus (Prokaryotes > Bacteria > Bacilli > Staphylococcus)
The steps and any description are KEGG's general ones. This genome's genes are matched to them by orthology.
Only part of this genome's gene assignments is listed here.
Class: Metabolism > Biosynthesis of other secondary metabolites

Monobactams are beta-lactam antibiotics containing a monocyclic beta-lactam nucleus, which is structurally different from penicillin and cephalosporin core structures with another fused ring. This diagram shows biosynthesis of nocardicin A, a naturally occurring monobactam, via the pentapeptide formed by condensation of L-4-hydroxyphenylglycine (L-pHPG), L-arginine and L-serine. Other naturally occurring monobactams are also shown but the biosynthetic pathway is not yet fully characterized. Sulfazecin and other 3-aminomonobactamic acid derivatives are derived from serine or threonine, and tabtoxinine-beta-lactam is a phytotoxin. Aztreonam, a synthetic monobactam originally isolated as SQ 26,180 from Chromobacterium violaceum, is the first clinically used monobactam.

Reactions
Pyruvate + L-Aspartate 4-semialdehyde => (2S,4S)-4-Hydroxy-2,3,4,5-tetrahydrodipicolinate. L-Aspartate 4-semialdehyde + Pyruvate <=> (2S,4S)-4-Hydroxy-2,3,4,5-tetrahydrodipicolinate + H2O (R10147, EC 4.3.3.7). Catalysed by 4-hydroxy-tetrahydrodipicolinate synthase: dapA (SHYC_07505).
(2S,4S)-4-Hydroxy-2,3,4,5-tetrahydrodipicolinate => 2,3,4,5-Tetrahydrodipicolinate. 2,3,4,5-Tetrahydrodipicolinate + NAD+ + H2O <=> (2S,4S)-4-Hydroxy-2,3,4,5-tetrahydrodipicolinate + NADH + H+ (R04198, EC 1.17.1.8). Catalysed by 4-hydroxy-tetrahydrodipicolinate reductase: dapB (SHYC_07500).
(2S,4S)-4-Hydroxy-2,3,4,5-tetrahydrodipicolinate => 2,3,4,5-Tetrahydrodipicolinate. 2,3,4,5-Tetrahydrodipicolinate + NADP+ + H2O <=> (2S,4S)-4-Hydroxy-2,3,4,5-tetrahydrodipicolinate + NADPH + H+ (R04199, EC 1.17.1.8). Catalysed by 4-hydroxy-tetrahydrodipicolinate reductase: dapB.

Other genes on the map
asd (SHYC_07510): aspartate-semialdehyde dehydrogenase [K00133; EC 1.2.1.11]
